UMP biosynthesis via salvage pathway in Marinobacter profundi

Class: Pyrimidine metabolism. Proteins placed by automatic annotation (unreviewed entries).

Sub-pathway: UMP from uracil
Step 1 of 1: uracil phosphoribosyltransferase (EC 2.4.2.9). Genes: upp (CLH61_05170, A0A2G1UPS5)
  UMP + diphosphate = 5-phospho-alpha-D-ribose 1-diphosphate + uracil [RHEA:13017]
